One subsystem of AGORA2 Meiothermus silvanus DSM 9946, a genome-scale metabolic model of Meiothermus silvanus DSM 9946, version 2.01: 4 reactions and 5 genes.
Reactions are grouped by the subsystem they have in other AGORA2 strains.

1. (5-Glutamyl)-peptide:amino-acid 5-glutamyltransferase, EC 2.3.2.2
   L-3-Cyanoalanine + L-glutamate + H+ <=> gamma-Glutamyl-beta-cyanoalanine + H2O  (cytoplasm)
   Genes: MESIL_RS08685

2. (5-Glutamyl)-peptide:amino-acid 5-glutamyltransferase, EC 2.3.2.2
   L-3-Cyanoalanine + L-glutamate + 2 H+ => gamma-Glutamyl-3-aminopropiononitrile + CO2 + H2O  (cytoplasm)
   Genes: MESIL_RS08685

3. Alanyl Aminopeptidase (Cys-Gly), EC 3.4.11.1, 3.4.11.2, 3.4.11.23, 3.4.13.-, 3.4.13.18
   L-cysteinylglycine + H2O => L-cysteine + Glycine  (cytoplasm)
   Genes: MESIL_RS14510 or MESIL_RS04320 or MESIL_RS13740 or MESIL_RS10240

4. Gamma-glutamyltransferase, EC 2.3.2.2
   L-cysteinylglycine + L-glutamate => Reduced glutathione + H2O  (cytoplasm)
   Genes: MESIL_RS08685

Subsystem: Glutathione metabolism